# RNA biosynthesis > transcriptional regulation > transcriptional repression

Organism: Brachypodium distachyon
Source: MapMan bin assignment (PLAZA 5.0)

RNA biosynthesis > transcriptional regulation > transcriptional repression > transcriptional co-repressor (TPL/TPR) (3):
- LOC100832352 (protein TPR2)
- LOC100832687 (protein TPR3)
- LOC100834097 (protein TPR1)

RNA biosynthesis > transcriptional regulation > transcriptional repression > transcriptional co-repressor (ECAP) (3):
Bradi2g26413, LOC100827228, LOC104583333

RNA biosynthesis > transcriptional regulation > transcriptional repression > transcriptional co-repressor (AFP/NINJA) (3):
- LOC100830859 (ninja-family protein Os03g0419100)
- LOC100835836 (protein NINJA homolog 1)
- LOC100841611 (ninja-family protein 1)

RNA biosynthesis > transcriptional regulation > transcriptional repression > transcriptional repressor (TIE/SPL) (6):
- LOC112270712 (uncharacterized LOC112270712)
- LOC100836942 (protein SPEAR1)
- LOC100835539 (protein SPEAR1)
- LOC100841013 (uncharacterized LOC100841013)
- LOC112270939 (protein SPEAR1-like)
- LOC112270757 (uncharacterized LOC112270757)

RNA biosynthesis > transcriptional regulation > transcriptional repression > transcriptional repressor (NF-X1) (2):
- Bradi1g44269
- LOC100822851 (NF-X1-type zinc finger protein NFXL2)

RNA biosynthesis > transcriptional regulation > transcriptional repression > LEUNIG-SEUSS repressor complex (8):
LOC100842018 LOC100836243 LOC100831127 LOC100844575 LOC100842441 LOC100824601 LOC100841065 LOC100844409

Identifier: 15.5.51
Parent bin: RNA biosynthesis > transcriptional regulation
Child terms with annotated genes: RNA biosynthesis > transcriptional regulation > transcriptional repression > transcriptional co-repressor (TPL/TPR) (3); RNA biosynthesis > transcriptional regulation > transcriptional repression > transcriptional co-repressor (ECAP) (3); RNA biosynthesis > transcriptional regulation > transcriptional repression > transcriptional co-repressor (AFP/NINJA) (3); RNA biosynthesis > transcriptional regulation > transcriptional repression > transcriptional repressor (TIE/SPL) (6); RNA biosynthesis > transcriptional regulation > transcriptional repression > transcriptional repressor (NF-X1) (2); RNA biosynthesis > transcriptional regulation > transcriptional repression > LEUNIG-SEUSS repressor complex (8)
